# Chromatin organisation > nucleosome remodeling > other chromatin remodeling activities > SSO1653-like group > chromatin remodeling factor (Mot1)

Organism: Sorghum bicolor
Source: MapMan bin assignment (PLAZA 5.0)

Genes assigned to this bin (1):
- LOC8065326 (TATA-binding protein-associated factor BTAF1)

Identifier: 12.4.8.2.2
Parent bin: Chromatin organisation > nucleosome remodeling > other chromatin remodeling activities > SSO1653-like group
